L-lysine biosynthesis via DAP pathway in Rhodophyticola porphyridii

Class: Amino-acid biosynthesis. Proteins placed by automatic annotation (unreviewed entries).

Sub-pathway: (S)-tetrahydrodipicolinate from L-aspartate
Step 1 of 4: aspartate kinase (EC 2.7.2.4). Genes: D9R08_04600 (A0A3L9Y271)
  L-aspartate + ATP = 4-phospho-L-aspartate + ADP [RHEA:23776]
Step 2 of 4: aspartate-semialdehyde dehydrogenase (EC 1.2.1.11). Genes: asd (D9R08_07800, A0A3L9Y6I7)
  L-aspartate 4-semialdehyde + phosphate + NADP(+) = 4-phospho-L-aspartate + NADPH + H(+) [RHEA:24284]
Step 3 of 4: 4-hydroxy-tetrahydrodipicolinate synthase (EC 4.3.3.7). Genes: dapA (D9R08_07210, A0A3L9Y177)
  L-aspartate 4-semialdehyde + pyruvate = (2S,4S)-4-hydroxy-2,3,4,5-tetrahydrodipicolinate + H2O + H(+) [RHEA:34171]
Step 4 of 4: 4-hydroxy-tetrahydrodipicolinate reductase (EC 1.17.1.8). Genes: dapB (D9R08_07380, A0A3L9Y1A3)
  (S)-2,3,4,5-tetrahydrodipicolinate + NAD(+) + H2O = (2S,4S)-4-hydroxy-2,3,4,5-tetrahydrodipicolinate + NADH + H(+) [RHEA:35323]
  (S)-2,3,4,5-tetrahydrodipicolinate + NADP(+) + H2O = (2S,4S)-4-hydroxy-2,3,4,5-tetrahydrodipicolinate + NADPH + H(+) [RHEA:35331]

Sub-pathway: LL-2,6-diaminopimelate from (S)-tetrahydrodipicolinate (succinylase route)
Step 1 of 3: 2,3,4,5-tetrahydropyridine-2,6-dicarboxylate N-succinyltransferase (EC 2.3.1.117). Genes: dapD (D9R08_00415, A0A3L9Y3R0)
  (S)-2,3,4,5-tetrahydrodipicolinate + succinyl-CoA + H2O = (S)-2-succinylamino-6-oxoheptanedioate + CoA [RHEA:17325]
Step 3 of 3: succinyl-diaminopimelate desuccinylase (EC 3.5.1.18). Genes: dapE (D9R08_00380, A0A3L9Y3R7), D9R08_03085 (A0A3L9Y9V5)
  N-succinyl-(2S,6S)-2,6-diaminopimelate + H2O = (2S,6S)-2,6-diaminopimelate + succinate [RHEA:22608]

Sub-pathway: DL-2,6-diaminopimelate from LL-2,6-diaminopimelate
Step 1 of 1: diaminopimelate epimerase (EC 5.1.1.7). Genes: dapF (D9R08_00565, A0A3L9Y8N5)
  (2S,6S)-2,6-diaminopimelate = meso-2,6-diaminopimelate [RHEA:15393]

Sub-pathway: L-lysine from DL-2,6-diaminopimelate
Step 1 of 1: diaminopimelate decarboxylase (EC 4.1.1.20). Genes: lysA (D9R08_01355, A0A3L9YLM2)
  meso-2,6-diaminopimelate + H(+) = L-lysine + CO2 [RHEA:15101]
